Spermidine biosynthesis in Domibacillus antri

Class: Amine and polyamine biosynthesis. Proteins placed by automatic annotation (unreviewed entries).

Sub-pathway: spermidine from putrescine
Step 1 of 1: spermidine synthase (EC 2.5.1.16). Genes: speE (BTO30_11670, A0A1Q8Q416), speE (BTO30_01965, A0A1Q8QA33)
  S-adenosyl 3-(methylsulfanyl)propylamine + putrescine = S-methyl-5'-thioadenosine + spermidine + H(+) [RHEA:12721]
